Wybutosine-tRNA(Phe) biosynthesis in Gouania willdenowi

Class: tRNA modification. Proteins placed by automatic annotation (unreviewed entries).

Member: tRNA 4-demethylwyosine synthase (AdoMet-dependent) (EC 4.1.3.44). Genes: tyw1 (A0A8C5DT42)
  N(1)-methylguanosine(37) in tRNA(Phe) + pyruvate + S-adenosyl-L-methionine = 4-demethylwyosine(37) in tRNA(Phe) + 5'-deoxyadenosine + L-methionine + CO2 + H2O [RHEA:36347]
Member: tRNA(Phe) 7-[(3-amino-3-carboxypropyl)-4-demethylwyosine(37)-N(4)]-methyltransferase (EC 2.1.1.282). Genes: tyw3 (A0A8C5GHF0)
  4-demethyl-7-[(3S)-3-amino-3-carboxypropyl]wyosine(37) in tRNA(Phe) + S-adenosyl-L-methionine = 7-[(3S)-3-amino-3-carboxypropyl]wyosine(37) in tRNA(Phe) + S-adenosyl-L-homocysteine + H(+) [RHEA:36635]
Member: tRNA(Phe) [7-(3-amino-3-carboxypropyl)wyosine(37)-O]-methyltransferase (EC 2.1.1.290); tRNA(Phe) {7-[3-amino-3-(methoxycarbonyl)propyl]wyosine(37)-N}-methoxycarbonyltransferase (EC 2.3.1.231). Genes: lcmt2 (A0A8C5HNZ0)
  7-[(3S)-3-amino-3-carboxypropyl]wyosine(37) in tRNA(Phe) + S-adenosyl-L-methionine = 7-[(3S)-(3-amino-3-methoxycarbonyl)propyl]wyosine(37) in tRNA(Phe) + S-adenosyl-L-homocysteine [RHEA:36903]
  7-[(3S)-(3-amino-3-methoxycarbonyl)propyl]wyosine(37) in tRNA(Phe) + S-adenosyl-L-methionine + CO2 = wybutosine(37) in tRNA(Phe) + S-adenosyl-L-homocysteine + 2 H(+) [RHEA:37119]
